Carbohydrate-active enzymes of one genome, by CAZy family (locus or protein name [GenBank protein]).
Glycoside Hydrolases (GH) in 2 proteins; GlycosylTransferases (GT) in 1 proteins

GH24 (1): Gp19 [ADW81926.1]
GH90 (1): tailspike protein (Phi20p45) [ADW81953.1]
GT2 (1): GtrB [ADW81956.1]

The entry described above is Enterobacteria phage UAB_Phi20.